A KEGG organism pathway
Organism: Echinicola marina (Prokaryotes > Bacteria > Bacteroidota > Echinicola)
Derived from the reference map by orthology, which does not show that the pathway is active here.

Reactions
- 3-[(3aS,4S,5R,7aS)-5-Hydroxy-7a-methyl-1-oxooctahydro-1H-inden-4-yl]-3-oxopropanoyl-CoA => Acetyl-CoA + (3aS,4S,5R,7aS)-5-Hydroxy-7a-methyl-1-oxooctahydro-1H-indene-4-carboxyl-CoA. 3-[(3aS,4S,5R,7aS)-5-Hydroxy-7a-methyl-1-oxooctahydro-1H-inden-4-yl]-3-oxopropanoyl-CoA + CoA <=> (3aS,4S,5R,7aS)-5-Hydroxy-7a-methyl-1-oxooctahydro-1H-indene-4-carboxyl-CoA + Acetyl-CoA (R13479, EC 2.3.1.16). Catalysed by acetyl-CoA acyltransferase: KZP23_06080.
- 9-Carboxy-6-methyl-3,7-dioxononanoyl-CoA => Acetyl-CoA + 7-Carboxy-4-methyl-5-oxoheptanoyl-CoA. 9-Carboxy-6-methyl-3,7-dioxononanoyl-CoA + CoA <=> 7-Carboxy-4-methyl-5-oxoheptanoyl-CoA + Acetyl-CoA (R13483, EC 2.3.1.16). Catalysed by acetyl-CoA acyltransferase: KZP23_06080.
- 3,24-Dioxocholest-4-en-26-oyl-CoA => Propanoyl-CoA + 3-Oxochol-4-en-24-oyl-CoA. 3,24-Dioxocholest-4-en-26-oyl-CoA + CoA <=> 3-Oxochol-4-en-24-oyl-CoA + Propanoyl-CoA (R13467, EC 2.3.1.16). Catalysed by acetyl-CoA acyltransferase: KZP23_06080.
- 3,22-Dioxochol-4-en-24-oyl-CoA => Acetyl-CoA + 3-Oxopregnene-20-carboxyl-CoA. 3,22-Dioxochol-4-en-24-oyl-CoA + CoA <=> 3-Oxopregnene-20-carboxyl-CoA + Acetyl-CoA (R13471, EC 2.3.1.16). Catalysed by acetyl-CoA acyltransferase: KZP23_06080.

Name of this pathway: Steroid degradation - Echinicola marina
KEGG pathway emai00984
Class: Metabolism > Xenobiotics biodegradation and metabolism
